EMBL GEMs Dysgonomonas capnocytophagoides DSM 22835: Cofactor and Prosthetic Group Biosynthesis
Organism: Dysgonomonas capnocytophagoides DSM 22835
100 reactions and 85 genes.
The model file names no subsystems; reactions are grouped by the subsystem or pathway that their identifiers have in BiGG, VMH, KEGG or MetaCyc, so a group may be only a fragment of its pathway.

- Chorismate + L-Glutamine -> 4-amino-4-deoxychorismate + L-Glutamate in the cytosol. 4-amino-4-deoxychorismate synthase (EC 2.6.1.85), encoded by WP_026625291.1 and WP_026628018.1.
- 4-amino-4-deoxychorismate -> 4-Aminobenzoate + H+ + Pyruvate in the cytosol. 4-aminobenzoate synthase (EC 4.1.3.38), encoded by WP_026627270.1.
- 4-Aminobenzoate + 6-hydroxymethyl-dihydropterin pyrophosphate -> Dihydropteroate + Diphosphate in the cytosol. Dihydropteroate synthase (EC 2.5.1.15), encoded by folP.
- ATP + Dihydropteroate + L-Glutamate -> ADP + 7,8-Dihydrofolate + H+ + Phosphate in the cytosol. Dihydrofolate synthase (EC 6.3.2.17), encoded by WP_026625543.1.
- 7,8-Dihydrofolate + H+ + NADPH <-> NADP+ + 5,6,7,8-Tetrahydrofolate in the cytosol. Dihydrofolate reductase (EC 1.5.1.3), encoded by AABJ51_RS10945.
- Glyceraldehyde 3-phosphate + H+ + Pyruvate -> CO2 + 1-deoxy-D-xylulose 5-phosphate in the cytosol. 1-deoxy-D-xylulose 5-phosphate synthase (EC 2.2.1.7), encoded by WP_026627329.1.
- 1-deoxy-D-xylulose 5-phosphate + H+ + NADPH -> 2-C-methyl-D-erythritol 4-phosphate + NADP+ in the cytosol. 1-deoxy-D-xylulose reductoisomerase (EC 1.1.1.267), encoded by WP_026626307.1.
- 2-C-methyl-D-erythritol 4-phosphate + CTP + H+ -> 4-(cytidine 5'-diphospho)-2-C-methyl-D-erythritol + Diphosphate in the cytosol. 2-C-methyl-D-erythritol 4-phosphate cytidylyltransferase (EC 2.7.7.60), encoded by WP_026626650.1.
- 4-(cytidine 5'-diphospho)-2-C-methyl-D-erythritol + ATP -> 2-phospho-4-(cytidine 5'-diphospho)-2-C-methyl-D-erythritol + ADP + H+ in the cytosol. 4-(cytidine 5'-diphospho)-2-C-methyl-D-erythritol kinase (EC 2.7.1.148), encoded by WP_026627670.1.
- 2-phospho-4-(cytidine 5'-diphospho)-2-C-methyl-D-erythritol -> 2-C-methyl-D-erythritol 2,4-cyclodiphosphate + CMP in the cytosol. 2-C-methyl-D-erythritol 2,4-cyclodiphosphate synthase (EC 4.6.1.12), encoded by ispF.
- 1-deoxy-D-xylulose 5-phosphate + NAD+ + O-Phospho-4-hydroxy-L-threonine -> CO2 + H+ + 2 H2O + NADH + Pyridoxine 5'-phosphate + Phosphate in the cytosol. Pyridoxine 5'-phosphate synthase, encoded by WP_026625409.1 and WP_035331123.1.
- O2 + Pyridoxine 5'-phosphate -> Hydrogen peroxide + Pyridoxal 5'-phosphate in the cytosol. Pyridoxine 5'-phosphate oxidase (EC 1.4.3.5), encoded by WP_035331145.1.
- D-Alanine + Pyridoxal 5'-phosphate -> Pyridoxamine 5'-phosphate + Pyruvate in the cytosol. D-alanine transaminase, encoded by WP_026625595.1.
- H2O + Pyridoxamine 5'-phosphate -> Phosphate + Pyridoxamine in the cytosol. Hypothetical enyme (EC 3.1.3.74), no gene assigned.
- ATP + Pyridoxamine -> ADP + H+ + Pyridoxamine 5'-phosphate in the cytosol. Pyridoxamine kinase (EC 2.7.1.35), encoded by WP_051290550.1.
- H2O + O2 + Pyridoxamine 5'-phosphate -> Hydrogen peroxide + Ammonium + Pyridoxal 5'-phosphate in the cytosol. Pyridoxamine 5'-phosphate oxidase (EC 1.4.3.5), encoded by WP_035331145.1.
- L-Alanine + Pyridoxal 5'-phosphate -> Pyridoxamine 5'-phosphate + Pyruvate in the cytosol. Alanine transaminase, encoded by WP_026625595.1.
- ATP + L-Glutamate + TRNA (Glu) -> AMP + L-Glutamyl-tRNA(Glu) + Diphosphate in the cytosol. Glutamyl-tRNA synthetase (EC 6.1.1.24), encoded by WP_026625515.1.
- L-Glutamyl-tRNA(Glu) + H+ + NADPH -> L-Glutamate 1-semialdehyde + NADP+ + TRNA (Glu) in the cytosol. Glutamyl-tRNA reductase (EC 1.2.1.70), encoded by WP_051290698.1.
- L-Glutamate 1-semialdehyde <-> 5-Amino-4-oxopentanoate in the cytosol. Glutamate-1-semialdehyde aminotransferase (EC 5.4.3.8), encoded by WP_026626343.1.
- 2 5-Amino-4-oxopentanoate -> H+ + 2 H2O + Porphobilinogen in the cytosol. Porphobilinogen synthase (EC 4.2.1.24), encoded by WP_026626347.1.
- H2O + 4 Porphobilinogen -> Hydroxymethylbilane + 4 Ammonium in the cytosol. Hydroxymethylbilane synthase (EC 4.3.1.8), no gene assigned.
- Hydroxymethylbilane -> H2O + Uroporphyrinogen III in the cytosol. Uroporphyrinogen-III synthase (EC 4.2.1.75), encoded by WP_084158534.1.
- 2 S-Adenosyl-L-methionine + Uroporphyrinogen III -> 2 S-Adenosyl-L-homocysteine + Dihydrosirohydrochlorin + H+ in the cytosol. Uroporphyrinogen methyltransferase (EC 2.1.1.107), encoded by WP_026626344.1 or rsmI or WP_084158534.1.
- Dihydrosirohydrochlorin + NAD+ -> H+ + NADH + Sirohydrochlorin in the cytosol. Sirohydrochlorin dehydrogenase (NAD) (EC 1.3.1.76), encoded by WP_026626344.1.
- Fe2+ + Sirohydrochlorin -> 3 H+ + Siroheme in the cytosol. Sirohydrochlorin ferrochelatase (EC 4.99.1.4), encoded by WP_026626344.1.
- 4 H+ + Uroporphyrinogen III -> 4 CO2 + Coproporphyrinogen III in the cytosol. Uroporphyrinogen decarboxylase (uroporphyrinogen III) (EC 4.1.1.37), no gene assigned.
- Coproporphyrinogen III + 2 H+ + O2 -> 2 CO2 + 2 H2O + Protoporphyrinogen IX in the cytosol. Coproporphyrinogen oxidase (O2 required) (EC 1.3.3.3), encoded by WP_026625497.1.
- 1.5 O2 + Protoporphyrinogen IX -> 3 H2O + Protoporphyrin in the cytosol. Protoporphyrinogen oxidase (aerobic) (EC 1.3.3.4), encoded by WP_026627151.1.
- Fe2+ + Protoporphyrin -> 2 H+ + Protoheme in the cytosol. Ferrochelatase (EC 4.99.1.1), encoded by WP_026626297.1.
- 2 S-Adenosyl-L-methionine + Coproporphyrinogen III -> 2 CO2 + 2 5'-Deoxyadenosine + 2 L-Methionine + Protoporphyrinogen IX in the cytosol. Oxygen Independent coproporphyrinogen-III oxidase (EC 1.3.99.22), encoded by WP_026627792.1.
- 5'-Deoxyadenosine + H2O -> 5'-deoxyribose + Adenine in the cytosol. 5'-deoxyadenosine nuclosidase, encoded by WP_026628031.1.
- L-Glutamate + 2-Oxo-3-hydroxy-4-phosphobutanoate <-> 2-Oxoglutarate + O-Phospho-4-hydroxy-L-threonine in the cytosol. O-Phospho-4-hydroxy-L-threonine:2-oxoglutarate aminotransferase (EC 2.6.1.52), encoded by WP_026625461.1.
- H2O + O-Phospho-4-hydroxy-L-threonine -> 4-Hydroxy-L-threonine + Phosphate in the cytosol. 4-Hydroxy-L-threonine synthase (EC 4.2.3.1), encoded by WP_026626402.1.
- 4-Hydroxy-L-threonine + ATP -> ADP + H+ + O-Phospho-4-hydroxy-L-threonine in the cytosol. 4-Hydroxy-L-threonine kinase (EC 2.7.1), no gene assigned.
- L-Aspartate + H+ -> Beta-Alanine + CO2 in the cytosol. Aspartate 1-decarboxylase (EC 4.1.1.15), encoded by panD.
- Beta-Alanine + ATP + (R)-Pantoate -> AMP + H+ + (R)-Pantothenate + Diphosphate in the cytosol. Pantothenate synthase (EC 6.3.2.1), encoded by WP_026625759.1.
- ATP + (R)-Pantothenate -> D-4'-Phosphopantothenate + ADP + H+ in the cytosol. Pantothenate kinase (EC 2.7.1.33), encoded by coaA or udk.
- D-4'-Phosphopantothenate + CTP + L-Cysteine -> N-((R)-4-Phosphopantothenoyl)-L-cysteine + CMP + H+ + Diphosphate in the cytosol. Phosphopantothenate-cysteine ligase (EC 6.3.2.5), encoded by WP_026625502.1.
- N-((R)-4-Phosphopantothenoyl)-L-cysteine + H+ -> CO2 + Pantetheine 4'-phosphate in the cytosol. Phosphopantothenoylcysteine decarboxylase (EC 4.1.1.36), encoded by WP_026625502.1.
- ATP + H+ + Pantetheine 4'-phosphate -> Dephospho-CoA + Diphosphate in the cytosol. Pantetheine-phosphate adenylyltransferase (EC 2.7.7.3), encoded by WP_087880842.1.
- ATP + Dephospho-CoA -> ADP + CoA + H+ in the cytosol. Dephospho-CoA kinase (EC 2.7.1.24), encoded by WP_026625148.1.
- L-Aspartate + Fumarate -> H+ + Iminoaspartate + Succinate in the cytosol. L-aspartate oxidase (EC 1.5.99), no gene assigned.
- Dihydroxyacetone phosphate + Iminoaspartate -> 2 H2O + Phosphate + Quinolinate in the cytosol. Quinolinate synthase (EC 2.5.1.72), encoded by nadA.
- 2 H+ + 5-Phospho-alpha-D-ribose 1-diphosphate + Quinolinate -> CO2 + Nicotinate D-ribonucleotide + Diphosphate in the cytosol. Nicotinate-nucleotide diphosphorylase (carboxylating) (EC 2.4.2.19), encoded by WP_026627931.1.
- D-Ribulose 5-phosphate -> 3,4-dihydroxy-2-butanone 4-phosphate + Formate + H+ in the cytosol. 3,4-Dihydroxy-2-butanone-4-phosphate synthase (EC 4.1.99.12), encoded by WP_026625112.1.
- 4-(1-D-Ribitylamino)-5-aminouracil + 3,4-dihydroxy-2-butanone 4-phosphate -> 6,7-Dimethyl-8-(1-D-ribityl)lumazine + 2 H2O + Phosphate in the cytosol. Riboflavin synthase (EC 2.5.1.78), encoded by WP_026625977.1 and ribH.
- 2 6,7-Dimethyl-8-(1-D-ribityl)lumazine -> 4-(1-D-Ribitylamino)-5-aminouracil + Riboflavin in the cytosol. Riboflavin synthase (EC 2.5.1.9), encoded by ribH or (WP_026625977.1 and ribH).
- H+ + NADPH + Riboflavin -> NADP+ + Reduced riboflavin in the cytosol. Flavin reductase (EC 1.5.1.41), encoded by AABJ51_RS11080.
- ATP + Riboflavin -> ADP + FMN + H+ in the cytosol. Riboflavin kinase (EC 2.7.1.26), encoded by ribF.
- ATP + FMN + H+ -> FAD + Diphosphate in the cytosol. FMN adenylyltransferase (EC 2.7.7.2), encoded by ribF.
- H+ + 1-hydroxy-2-methyl-2-(E)-butenyl 4-diphosphate + NADH -> Dimethylallyl diphosphate + H2O + NAD+ in the cytosol. 1-hydroxy-2-methyl-2-(E)-butenyl 4-diphosphate reductase (dmpp) (EC 1.17.1.2), encoded by rpsA or AABJ51_RS06715.
- Dimethylallyl diphosphate + Isopentenyl diphosphate -> Geranyl diphosphate + Diphosphate in the cytosol. Dimethylallyltranstransferase (EC 2.5.1.1), encoded by WP_026626586.1 or WP_035331493.1.
- Geranyl diphosphate + Isopentenyl diphosphate -> Farnesyl diphosphate + Diphosphate in the cytosol. Geranyltranstransferase (EC 2.5.1.10), encoded by WP_026626586.1 or WP_035331493.1.
- Farnesyl diphosphate + 5 Isopentenyl diphosphate -> All-trans-Octaprenyl diphosphate + 5 Diphosphate in the cytosol. Octaprenyl pyrophosphate synthase (EC 2.5.1.90), encoded by WP_026626586.1.
- 1,4-Dihydroxy-2-naphthoate + All-trans-Octaprenyl diphosphate -> 2-Demethylmenaquinone 8 + CO2 + H+ + Diphosphate in the cytosol. 1,4-dihydroxy-2-naphthoate octaprenyltransferase, encoded by WP_026627635.1.
- 2-Demethylmenaquinone 8 + S-Adenosyl-L-methionine -> S-Adenosyl-L-homocysteine + H+ + Menaquinone 8 in the cytosol. S-adenosylmethione:2-demethylmenaquinone methyltransferase, encoded by WP_026625799.1.
- 1,4-Dihydroxy-2-naphthoate + H+ + All-trans-Octaprenyl diphosphate -> 2-Demethylmenaquinol 8 + CO2 + Diphosphate in the cytosol. 1,4-dihydroxy-2-naphthoate octaprenyltransferase (EC 2.5.1.74), encoded by WP_026627635.1.
- 2-Demethylmenaquinol 8 + S-Adenosyl-L-methionine -> S-Adenosyl-L-homocysteine + H+ + Menaquinol 8 in the cytosol. S-adenosylmethione:2-demthylmenaquinole methyltransferase (menaquinone 8) (EC 2.1.1.163), encoded by WP_026625799.1 or WP_026627442.1.
- Farnesyl diphosphate + 8 Isopentenyl diphosphate -> 8 Diphosphate + Undecaprenyl diphosphate in the cytosol. Undecaprenyl diphosphate synthase (EC 2.5.1, 2.5.1.31, 2.5.1.), encoded by uppS.
- Isopentenyl diphosphate <-> Dimethylallyl diphosphate in the cytosol. Isopentenyl-diphosphate D-isomerase (EC 5.3.3.2), encoded by AABJ51_RS12320.
- D-Erythrose 4-phosphate + H2O + NAD+ <-> 4-Phospho-D-erythronate + 2 H+ + NADH in the cytosol. Erythrose 4-phosphate dehydrogenase (EC 1.2.1.72), encoded by gap.
- 4-Phospho-D-erythronate + NAD+ <-> H+ + NADH + 2-Oxo-3-hydroxy-4-phosphobutanoate in the cytosol. Erythronate 4-phosphate (4per) dehydrogenase (EC 1.1.1.290), encoded by WP_026625460.1 or WP_026627239.1.
- FAD + H+ + NADH -> FADH2 + NAD+ in the cytosol. FAD reductase (EC 1.5.1.45), encoded by WP_026626533.1.
- ATP + GDP -> AMP + H+ + Guanosine 3',5'-bis(diphosphate) in the cytosol. GDP diphosphokinase (EC 2.7.6.5), encoded by WP_026626639.1 or AABJ51_RS05535.
- H2O + Guanosine 3',5'-bis(diphosphate) -> GDP + Diphosphate in the cytosol. Guanosine-3',5'-bis(diphosphate) 3'-diphosphatase (EC 3.1.7.2), encoded by WP_026626096.1 or WP_026626639.1 or AABJ51_RS05535.
- Oxidized glutathione + H+ + NADPH <-> 2 Reduced glutathione + NADP+ in the cytosol. Glutathione oxidoreductase (EC 1.8.1.7), no gene assigned.
- Reduced glutathione + H2O -> Cys-Gly + L-Glutamate in the periplasm. Glutathione hydralase (periplasmic) (EC 3.4.19, 3.4.19.13), encoded by WP_026625916.1.
- GTP + H2O -> 2-Amino-4-hydroxy-6-(erythro-1,2,3-trihydroxypropyl)dihydropteridine triphosphate + Formate + H+ in the cytosol. GTP cyclohydrolase I (EC 3.5.4.16), encoded by WP_026627116.1 or WP_026627713.1.
- 2-Amino-4-hydroxy-6-(erythro-1,2,3-trihydroxypropyl)dihydropteridine triphosphate + H2O -> Dihydroneopterin monophosphate + H+ + Diphosphate in the cytosol. Dihydroneopterin triphosphate pyrophosphatase (EC 3.6.1.67), encoded by WP_026627410.1.
- Dihydroneopterin monophosphate + H2O -> Dihydroneopterin + Phosphate in the cytosol. Dihydroneopterin monophosphate dephosphorylase (EC 3.6.1.-), encoded by AABJ51_RS11700 or WP_026627269.1 or WP_026627410.1.
- Dihydroneopterin <-> 6-hydroxymethyl dihydropterin + Glycolaldehyde in the cytosol. Dihydroneopterin aldolase reversible (EC 4.1.2.25), encoded by WP_035331152.1.
- 6-hydroxymethyl dihydropterin + ATP -> 6-hydroxymethyl-dihydropterin pyrophosphate + AMP + H+ in the cytosol. 6-hydroxymethyl-dihydropterin pyrophosphokinase (EC 2.7.6.3), encoded by WP_035332295.1.
- GTP + 3 H2O -> 2,5-Diamino-6-(ribosylamino)-4-(3H)-pyrimidinone 5'-phosphate + Formate + 2 H+ + Diphosphate in the cytosol. GTP cyclohydrolase II (25drapp) (EC 3.5.4.25), encoded by WP_026625112.1.
- 2,5-Diamino-6-(ribosylamino)-4-(3H)-pyrimidinone 5'-phosphate + H+ + H2O -> 5-Amino-6-(5'-phosphoribosylamino)uracil + Ammonium in the cytosol. Diaminohydroxyphosphoribosylaminopryrimidine deaminase (25drapp) (EC 3.5.4.26), encoded by WP_026627150.1.
- 5-Amino-6-(5'-phosphoribosylamino)uracil + H+ + NADPH -> 5-Amino-6-(5'-phosphoribitylamino)uracil + NADP+ in the cytosol. 5-amino-6-(5-phosphoribosylamino)uracil reductase (EC 1.1.1.193), encoded by WP_026627150.1.
- 5-Amino-6-(5'-phosphoribitylamino)uracil + H2O -> 4-(1-D-Ribitylamino)-5-aminouracil + Phosphate in the cytosol. Pyrimidine phosphatase (EC 3.1.3.-), no gene assigned.
- ATP + GTP -> AMP + Guanosine 3'-diphosphate 5'-triphosphate + H+ in the cytosol. GTP diphosphokinase (EC 2.7.6.5), encoded by WP_026626639.1 or AABJ51_RS05535.
- Guanosine 3'-diphosphate 5'-triphosphate + H2O -> GTP + Diphosphate in the cytosol. Guanosine 3'-diphosphate 5'-triphosphate 3'-diphosphatase (EC 3.1.7.2), encoded by WP_026626096.1 or WP_026626639.1.
- 4-Methyl-5-(2-hydroxyethyl)-thiazole + ATP -> 4-Methyl-5-(2-phosphoethyl)-thiazole + ADP + H+ in the cytosol. Hydroxyethylthiazole kinase (EC 2.7.1.50), encoded by WP_026626533.1.
- 2-Methyl-4-amino-5-hydroxymethylpyrimidine diphosphate + 4-Methyl-5-(2-phosphoethyl)-thiazole + H+ -> Diphosphate + Thiamin monophosphate in the cytosol. Thiamine-phosphate diphosphorylase (EC 2.5.1.3), encoded by WP_026626530.1 or WP_026626532.1.
- ATP + Thiamin monophosphate -> ADP + Thiamine diphosphate in the cytosol. Thiamine-phosphate kinase (EC 2.7.4.16), encoded by WP_026626414.1.
- 4-Amino-5-hydroxymethyl-2-methylpyrimidine + ATP -> 4-Amino-2-methyl-5-phosphomethylpyrimidine + ADP + H+ in the cytosol. Hydroxymethylpyrimidine kinase (ATP) (EC 2.7.1.49), encoded by WP_026626530.1 or WP_051290550.1.
- 4-Amino-2-methyl-5-phosphomethylpyrimidine + ATP -> 2-Methyl-4-amino-5-hydroxymethylpyrimidine diphosphate + ADP in the cytosol. Phosphomethylpyrimidine kinase (EC 2.7.4.7), encoded by WP_026626530.1.
- Chorismate <-> Isochorismate in the cytosol. Isochorismate synthase (EC 5.4.4.2), encoded by WP_035332168.1.
- H+ + 1-hydroxy-2-methyl-2-(E)-butenyl 4-diphosphate + NADH -> H2O + Isopentenyl diphosphate + NAD+ in the cytosol. 1-hydroxy-2-methyl-2-(E)-butenyl 4-diphosphate reductase (ipdp) (EC 1.17.1.2), encoded by rpsA or AABJ51_RS06715.
- 3-Methyl-2-oxobutanoate + H2O + 5,10-Methylenetetrahydrofolate -> 2-Dehydropantoate + 5,6,7,8-Tetrahydrofolate in the cytosol. 3-methyl-2-oxobutanoate hydroxymethyltransferase (EC 2.1.2.11), encoded by WP_026626031.1.
- 2-Dehydropantoate + H+ + NADPH -> NADP+ + (R)-Pantoate in the cytosol. 2-dehydropantoate 2-reductase (EC 1.1.1.169), encoded by WP_051290787.1.
- H2O + NAD+ -> AMP + 2 H+ + NMN in the cytosol. NAD diphosphatase (EC 3.6.1.9), encoded by WP_026625314.1 or AABJ51_RS11700.
- ATP + H+ + NMN -> NAD+ + Diphosphate in the cytosol. Nicotinamide-nucleotide adenylyltransferase (EC 2.7.7.18), encoded by nadD.
- ATP + NAD+ -> ADP + H+ + NADP+ in the cytosol. NAD kinase (EC 2.7.1.23), encoded by AABJ51_RS18450.
- ATP + Deamino-NAD+ + Ammonium -> AMP + H+ + NAD+ + Diphosphate in the cytosol. NAD synthase (nh3) (EC 6.3.1.5), encoded by WP_026625348.1.
- H2O + NMN -> Phosphate + N Ribosylnicotinamide C11H15N2O5 in the extracellular space. Nmn hydrolysis (EC 3.1.3.5), encoded by WP_026626947.1.
- H2O + Nicotinamide -> Nicotinate + Ammonium in the cytosol. Nicotinamidase (EC 3.5.1.19), encoded by WP_035332600.1.
- ATP + Pyridoxal -> ADP + H+ + Pyridoxal 5'-phosphate in the cytosol. Pyridoxal kinase (EC 2.7.1.35), encoded by WP_051290550.1.
- ATP + Pyridoxine -> ADP + H+ + Pyridoxine 5'-phosphate in the cytosol. Pyridoxine kinase (EC 2.7.1.35), encoded by WP_051290550.1.
- ATP + N Ribosylnicotinamide C11H15N2O5 -> ADP + H+ + NMN in the cytosol. Ribosylnicotinamide kinase (EC 2.7.1.22), encoded by WP_026627327.1.
- 2-Succinyl-6-hydroxy-2,4-cyclohexadiene-1-carboxylate -> H2O + O-Succinylbenzoate in the cytosol. O-succinylbenzoate-CoA synthase (EC 4.2.1.113), encoded by WP_051290816.1.
- ATP + CoA + O-Succinylbenzoate -> AMP + Diphosphate + O-Succinylbenzoyl-CoA in the cytosol. O-succinylbenzoate-CoA ligase (EC 6.2.1.26), encoded by WP_026627428.1.
- O-Succinylbenzoyl-CoA -> CoA + 1,4-Dihydroxy-2-naphthoate in the cytosol. Naphthoate synthase (EC 4.1.3.36), encoded by WP_026627427.1.

Genes: WP_026626402.1, WP_026628031.1, WP_026627270.1, WP_026625291.1, WP_026628018.1, WP_026625595.1, WP_026625799.1, WP_026627442.1, WP_026627150.1, panD, WP_026627670.1, WP_026625497.1, WP_026627792.1, WP_026625112.1, AABJ51_RS10945, WP_026625543.1, WP_026627635.1, WP_035331152.1, folP, WP_026626586.1, WP_035331493.1, rpsA, AABJ51_RS06715, AABJ51_RS11700, WP_026627269.1, WP_026627410.1, WP_026625148.1, WP_051290787.1, WP_026626307.1, WP_026627329.1, gap, WP_026626533.1, WP_026626297.1, AABJ51_RS11080, ribF, WP_026626343.1, WP_026626639.1, AABJ51_RS05535, WP_026626096.1, WP_051290698.1, WP_026625515.1, WP_026625916.1, WP_026627116.1, WP_026627713.1, WP_026626530.1, WP_051290550.1, WP_035332295.1, WP_035332168.1, AABJ51_RS12320, ispF, WP_026626650.1, WP_026626031.1, WP_026625314.1, AABJ51_RS18450, WP_026625348.1, nadD, WP_026626947.1, WP_035332600.1, WP_026627931.1, WP_026627427.1, WP_026625461.1, WP_026625759.1, WP_035331145.1, WP_026625409.1, WP_035331123.1, WP_026625460.1, WP_026627239.1, coaA, udk, WP_026626347.1, WP_026625502.1, WP_026627151.1, WP_087880842.1, nadA, WP_026625977.1, ribH, WP_026627327.1, WP_026626344.1, WP_026627428.1, WP_051290816.1, WP_026626414.1, WP_026626532.1, uppS, rsmI, WP_084158534.1